Redox homeostasis > ascorbate-based redox regulation > ascorbate metabolism > L-gulose and D-gluconorate biosynthesis pathways
Punica granatum, MapMan bin assignment (PLAZA 5.0)

Identifier: 10.5.6.2
Parent bin: Redox homeostasis > ascorbate-based redox regulation > ascorbate metabolism
Child terms with annotated genes: Redox homeostasis > ascorbate-based redox regulation > ascorbate metabolism > L-gulose and D-gluconorate biosynthesis pathways > L-gulono-1,4-lactone oxidase (GULLO) (3)

Redox homeostasis > ascorbate-based redox regulation > ascorbate metabolism > L-gulose and D-gluconorate biosynthesis pathways > L-gulono-1,4-lactone oxidase (GULLO) (3):
PGR004G0095, PGR004G0788, PGR044G1300
